A KEGG organism pathway
Organism: Alternaria dauci (Eukaryotes > Fungi > Ascomycetes > Dothideomycetes)
Projected from a reference pathway through KEGG orthologs, so not all of it need apply to this organism.

[Interactions and regulation (reference wiring, genes placed by orthology)]
  ACET3X_000646/ACET3X_002540/ACET3X_007293 activates ACET3X_003648/ACET3X_005331.
  ACET3X_003648/ACET3X_005331 indirectly inhibits ACET3X_007986 and ACET3X_001839 by phosphorylation.
  ACET3X_001839 activates ACET3X_007394 and ACET3X_007986.
  ACET3X_007986 activates ACET3X_007394 and ACET3X_007074 by phosphorylation.
  ACET3X_007074 activates ACET3X_007394 and ACET3X_002716.
  ACET3X_007394 binds ACET3X_001265 and ACET3X_000814.
  ACET3X_007394 activates ACET3X_002716.
  ACET3X_005512 binds ACET3X_000240.
  ACET3X_004124 binds ACET3X_000240.
  The complex of ACET3X_007986 + ACET3X_009171 + ACET3X_004107 activates ACET3X_009171 by phosphorylation.
  ACET3X_009171 indirectly activates ACET3X_007986.
  ACET3X_002374 group (ACET3X_002374, ACET3X_009939, ACET3X_003807, ACET3X_009204, ACET3X_008765, ACET3X_008339, ACET3X_006551) activates ACET3X_000814.
  ACET3X_000722/ACET3X_004631 inhibits the complex of ACET3X_005512 + ACET3X_000240 + ACET3X_004124.
  The complex of ACET3X_005512 + ACET3X_000240 + ACET3X_004124 activates ACET3X_001210 by phosphorylation.
  The complex of ACET3X_005512 + ACET3X_000240 + ACET3X_004124 inhibits ACET3X_001839 by phosphorylation.
  ACET3X_001210 inhibits ACET3X_008964 and ACET3X_007071.
  ACET3X_008964 inhibits ACET3X_003648/ACET3X_005331 by phosphorylation.
  The complex of ACET3X_008524 + ACET3X_005786 + ACET3X_005512 + ACET3X_000240 + ACET3X_004124 inhibits ACET3X_008524 by phosphorylation.
  ACET3X_008524 activates ACET3X_005786 by phosphorylation.
  ACET3X_005786 activates ACET3X_009849.
  The complex of ACET3X_002613 + ACET3X_005512 + ACET3X_000240 + ACET3X_004124 + ACET3X_002636 activates ACET3X_002613 by phosphorylation.
  ACET3X_002613 activates ACET3X_002636.
  ACET3X_002636 indirectly inhibits ACET3X_007986 by dephosphorylation.
  ACET3X_000328 inhibits ACET3X_002613.
  The complex of ACET3X_007986 + ACET3X_009312 inhibits ACET3X_009849 by phosphorylation.
  ACET3X_006417 binds ACET3X_005081.
  ACET3X_005081 activates 1-Phosphatidyl-D-myo-inositol by phosphorylation.
  ACET3X_002681 indirectly inhibits 1-Phosphatidyl-1D-myo-inositol 3-phosphate.
  1-Phosphatidyl-1D-myo-inositol 3-phosphate activates ACET3X_002716.
  ACET3X_002594 activates ACET3X_005081.
  ACET3X_004227 activates 1-Phosphatidyl-1D-myo-inositol 3-phosphate by dephosphorylation.
  ACET3X_009852 indirectly inhibits 1-Phosphatidyl-1D-myo-inositol 3-phosphate.
  ACET3X_007599 activates ACET3X_006022.
  ACET3X_008375 indirectly activates ACET3X_006022.
  ACET3X_008375 activates ACET3X_004857.
  ACET3X_004857 activates ACET3X_006022.
  ACET3X_000513 activates ACET3X_006022.
  ACET3X_000513 inhibits the complex of Phosphatidylethanolamine + ACET3X_006022.

[Genes]
  ACET3X_000722 (96081044): serine palmitoyltransferase [K00654; EC 2.3.1.50]
  ACET3X_004631 (96084953): serine palmitoyltransferase [K00654; EC 2.3.1.50]
  ACET3X_005081 (96085403): phosphatidylinositol 3-kinase [K00914; EC 2.7.1.137]
  ACET3X_002681 (96083003): inositol-polyphosphate multikinase [K00915; EC 2.7.1.140, 2.7.1.151]
  ACET3X_006739 (96087061): cerevisin [K01336; EC 3.4.21.48, 3.4.21.-]
  ACET3X_007783 (96088105): cerevisin [K01336; EC 3.4.21.48, 3.4.21.-]
  ACET3X_008771 (96089093): cerevisin [K01336; EC 3.4.21.48, 3.4.21.-]
  ACET3X_005786 (96086108): translation initiation factor 2 subunit 1 [K03237]
  ACET3X_003648 (96083970): protein kinase A [K04345; EC 2.7.11.11]
  ACET3X_005331 (96085653): protein kinase A [K04345; EC 2.7.11.11]
  ACET3X_002636 (96082958): serine/threonine-protein phosphatase 2A catalytic subunit [K04382; EC 3.1.3.16]
  ACET3X_008964 (96089286): mitogen-activated protein kinase 7 [K04464; EC 2.7.11.24]
  ACET3X_003807 (96084129): actin related protein 2/3 complex, subunit 5 [K05754]
  ACET3X_009204 (96089526): actin related protein 2/3 complex, subunit 4 [K05755]
  ACET3X_008765 (96089087): actin related protein 2/3 complex, subunit 3 [K05756]
  ACET3X_008339 (96088661): actin related protein 2/3 complex, subunit 1A/1B [K05757]
  ACET3X_006551 (96086873): actin related protein 2/3 complex, subunit 2 [K05758]
  ACET3X_007717 (96088039): vesicle-fusing ATPase [K06027; EC 3.6.4.6]
  ACET3X_000545 (96080867): MFS transporter, UMF1 family [K06902]
  ACET3X_000240 (96080562): serine/threonine-protein kinase mTOR [K07203; EC 2.7.11.1]
  ACET3X_005512 (96085834): regulatory associated protein of mTOR [K07204]
  ACET3X_009852 (96090174): inositol-hexakisphosphate 5-kinase [K07756; EC 2.7.4.21]
  ACET3X_000646 (96080968): GTPase KRas [K07827]
  ACET3X_002540 (96082862): GTPase KRas [K07827]
  ACET3X_007293 (96087615): GTPase KRas [K07827]
  ACET3X_004273 (96084595): Ras-related protein Rab-7A [K07897; EC 3.6.5.2]
  ACET3X_004124 (96084446): target of rapamycin complex subunit LST8 [K08266]
  ACET3X_007986 (96088308): serine/threonine-protein kinase ULK2 [K08269; EC 2.7.11.1]
  ACET3X_000814 (96081136): autophagy-related protein 11 [K08330]
  ACET3X_001839 (96082161): autophagy-related protein 13 [K08331]
  ACET3X_002594 (96082916): phosphoinositide-3-kinase, regulatory subunit 4 [K08333; EC 2.7.11.1]
  ACET3X_006417 (96086739): beclin [K08334]
  ACET3X_007599 (96087921): ubiquitin-like modifier-activating enzyme ATG7 [K08337]
  ACET3X_008375 (96088697): autophagy-related protein 5 [K08339]
  ACET3X_006022 (96086344): GABA(A) receptor-associated protein [K08341]
  ACET3X_000513 (96080835): cysteine protease ATG4 [K08342; EC 3.4.22.-]
  ACET3X_004857 (96085179): ubiquitin-like-conjugating enzyme ATG3 [K08343]
  ACET3X_009043 (96089365): vesicle transport through interaction with t-SNAREs 1 [K08493]
  ACET3X_000966 (96081288): synaptobrevin homolog YKT6 [K08516]
  ACET3X_009849 (96090171): general control protein GCN4 [K09464]
  ACET3X_009171 (96089493): carbon catabolite-derepressing protein kinase [K12761; EC 2.7.11.1]
  ACET3X_007071 (96087393): serine/threonine-protein kinase RIM15 [K12767; EC 2.7.11.36]
  ACET3X_001979 (96082301): solute carrier family 36 (proton-coupled amino acid transporter) [K14209]
  ACET3X_008119 (96088441): solute carrier family 36 (proton-coupled amino acid transporter) [K14209]
  ACET3X_008850 (96089172): alpha-soluble NSF attachment protein [K15296]
  ACET3X_008524 (96088846): eukaryotic translation initiation factor 2-alpha kinase 4 [K16196; EC 2.7.11.1]
  ACET3X_002374 (96082696): actin-related protein 2 [K17260]
  ACET3X_002613 (96082935): immunoglobulin-binding protein 1 [K17606]
  ACET3X_000328 (96080650): type 2A phosphatase activator TIP41 [K17607]
  ACET3X_000932 (96081254): lipase ATG15 [K17900; EC 3.1.1.3]
  ACET3X_007074 (96087396): autophagy-related protein 2 [K17906]
  ACET3X_007394 (96087716): autophagy-related protein 9 [K17907]
  ACET3X_002716 (96083038): autophagy-related protein 18 [K17908]
  ACET3X_004227 (96084549): myotubularin-related protein 6/7/8 [K18083; EC 3.1.3.64, 3.1.3.95]
  ACET3X_009939 (96090261): actin-related protein 3 [K18584]
  ACET3X_001210 (96081532): serine/threonine protein kinase SCH9 [K19800; EC 2.7.11.1]
  ACET3X_001259 (96081581): vacuolar protein sorting-associated protein 3 [K20177]
  ACET3X_006374 (96086696): vacuolar protein sorting-associated protein 8 [K20178]
  ACET3X_009890 (96090212): vacuolar protein sorting-associated protein 11 [K20179]
  ACET3X_004601 (96084923): vacuolar protein sorting-associated protein 16 [K20180]
  ACET3X_008563 (96088885): vacuolar protein sorting-associated protein 18 [K20181]
  ACET3X_006458 (96086780): vacuolar protein sorting-associated protein 33A [K20182]
  ACET3X_008895 (96089217): Vam6/Vps39-like protein vacuolar protein sorting-associated protein 39 [K20183]
  ACET3X_000575 (96080897): vacuolar protein sorting-associated protein 41 [K20184]
  ACET3X_000530 (96080852): vacuolar fusion protein MON1 [K20195]
  ACET3X_001265 (96081587): autophagy-related protein 27 [K21141]
  ACET3X_004107 (96084429): SNF1-activating kinase 1 [K21157; EC 2.7.11.1]
  ACET3X_009312 (96089634): PHO85 cyclin-5 [K21197]

This pathway is Autophagy - yeast - Alternaria dauci.
KEGG pathway adac04138
Class: Cellular Processes > Transport and catabolism
